# Necroptosis - Balearica regulorum gibbericeps (East African grey crowned-crane)
KEGG pathway breg04217
Organism: Balearica regulorum gibbericeps (East African grey crowned-crane) (Eukaryotes > Animals > Birds > other Neoaves)
Derived from the reference map by orthology, which does not show that the pathway is active here.
Class: Cellular Processes > Cell growth and death

Necroptosis is a programmed form of necrosis. It can be initiated by different stimuli, such as tumor necrosis factor (TNF), TNF-related apoptosis-inducing ligand (TRAIL), Fas ligand (FasL), interferon (IFN), LPS, viral DNA or RNA, DNA-damage agent and requires the kinase activity of receptor-interacting protein 1 (RIPK1) and RIPK3. Its execution involves ROS generation, calcium overload, the opening of the mitochondrial permeability transition pore, mitochondrial fission, inflammatory response and chromatinolysis. Necroptosis participates in many pathogenesis of diseases, including neurological diseases, retinal disorders, acute kidney injury, inflammatory diseases and microbial infections.

Interactions and regulation (reference wiring, genes placed by orthology):
Key: -> activation, -| inhibition, => induced expression, =| repressed expression, --- binding, -+- dissociation, ..> indirect effect, -/- lost interaction, ... state change.
CYBB -> CAMK2G/CAMK2A/CAMK2D
CAMK2G/CAMK2A/CAMK2D -> the complex of SLC25A6 group (SLC25A6, SLC25A31, SLC25A4, SLC25A5) + VDAC1/VDAC2/VDAC3 + PPID (indirect effect)
TNFSF10 -> 104632616 [TNFRSF10A_B]
104632616 [TNFRSF10A_B] -> RIPK1
104630471 [TNFRSF1A] -> TRADD
TRADD --- TRAF2/TRAF5; RIPK1
TRAF2/TRAF5 --- BIRC2/XIAP
BIRC2/XIAP -| RIPK1 (ubiquitination)
SPATA2/104633134 [SPATA2] -> CYLD/104639837 [CYLD]
CYLD/104639837 [CYLD] -> RIPK1
FADD --- CASP8/104630662 [CASP8]
CASP8/104630662 [CASP8] -| CYLD/104639837 [CYLD]; RIPK1
CFLAR -| CASP8/104630662 [CASP8]
the complex of VDAC1/VDAC2/VDAC3 + PPID --- SLC25A6 group
FASLG -> FAS
IFNK/IFNG/104638918 [IFNA] -> IFNAR1 group (IFNAR1, IFNAR2, IFNGR1, IFNGR2)
IFNAR1 group -> JAK1/JAK2/TYK2
JAK1/JAK2/TYK2 -> STAT1 group (STAT1, STAT3, STAT4, STAT6)
STAT1 group => EIF2AK2; RIPK1
RIPK1 -| SLC25A6 group (indirect effect)
EIF2AK2 -> RIPK1
TLR4 -> TICAM2
TICAM2 -> TICAM1
SQSTM1 -> RIPK1
HSP90AA1/HSP90AB1 -> RIPK1
Calcium cation -> PLA2G4F group (PLA2G4F, PLA2G4A, 104631606 [PLA2G4], 104631758 [PLA2G4], 104635160 [PLA2G4], 104635161 [PLA2G4], 104638772 [PLA2G4], 104638773 [PLA2G4], 104638896 [PLA2G4], 104640104 [PLA2G4]); CAPN1/CAPN11/CAPN2
MAPK10/MAPK8/MAPK9 -| FTH1 (indirect effect)
PARP1 -> Calcium cation
CAPN1/CAPN11/CAPN2 -> BID
TLR3 -> TICAM1
HSP90AA1/HSP90AB1 -> MLKL
MLKL -> PGAM5; NLRP3/NLRP6
NLRP3/NLRP6 --- 104640475 [CASP1]
PGAM5 -> DNM1L (dephosphorylation)
H2AZ1 group (H2AZ1, MACROH2A2, MACROH2A1, 104629196 [H2A], 104634584 [H2A], 104636592 [H2A], 104640436 [H2A], 104640876 [H2A]) --- the complex of AIFM1 + PPIA
CHMP2B group (CHMP2B, CHMP3, CHMP4B, CHMP6, VPS4B, CHMP1B, CHMP1A, CHMP5, CHMP7) --- MLKL
104640475 [CASP1] -> IL1B

Genes:
IFNAR1 (104629033): interferon alpha/beta receptor 1 [K05130]
104629196: histone H2A [K11251]
TNFAIP3 (104629590): tumor necrosis factor alpha-induced protein 3 [K11859; EC 3.4.19.12]
RIPK1 (104629950): receptor-interacting serine/threonine-protein kinase 1 [K02861; EC 2.7.11.1]
CYBB (104630015): cytochrome b-245 heavy chain [K21421; EC 1.-.-.-]
CHMP1B (104630242): charged multivesicular body protein 1b [K12197]
SQSTM1 (104630258): sequestosome-1 isoform X1 [K14381]
VDAC1 (104630389): voltage-dependent anion-selective channel protein 1 [K05862]
GLUD1 (104630400): glutamate dehydrogenase 1, mitochondrial [K00261; EC 1.4.1.3]
104630471: tumor necrosis factor receptor superfamily member 1A-like [K03158]
CAPN2 (104630494): calpain-2 catalytic subunit [K03853; EC 3.4.22.53]
EIF2AK2 (104630528): LOW QUALITY PROTEIN: interferon-induced, double-stranded RNA-activated protein kinase [K16195; EC 2.7.11.1]
104630662: caspase-8-like [K04398; EC 3.4.22.61]
PPIA (104630813): peptidyl-prolyl cis-trans isomerase A [K03767; EC 5.2.1.8]
H2AZ1 (104630992): histone H2A [K11251]
FTH1 (104631052): ferritin heavy chain [K00522; EC 1.16.3.1]
IFNGR2 (104631125): interferon gamma receptor 2 [K05133]
SLC25A6 (104631207): ADP\/ATP translocase 3 [K05863]
VDAC3 (104631340): voltage-dependent anion-selective channel protein 3 isoform X1 [K15041]
SPATA2 (104631495): spermatogenesis-associated protein 2 [K17595]
104631606: cytosolic phospholipase A2 epsilon-like [K16342; EC 3.1.1.4]
104631758: cytosolic phospholipase A2 epsilon-like [K16342; EC 3.1.1.4]
104631947: glutamine synthetase [K01915; EC 6.3.1.2]
PLA2G4F (104632099): cytosolic phospholipase A2 zeta [K16342; EC 3.1.1.4]
CHMP1A (104632615): charged multivesicular body protein 1a [K12197]
104632616: tumor necrosis factor receptor superfamily member 10A-like [K04722]
JAK2 (104632636): tyrosine-protein kinase JAK2 [K04447; EC 2.7.10.2]
DNM1L (104632735): dynamin-1-like protein [K17065; EC 3.6.5.5]
CAMK2G (104632809): calcium/calmodulin-dependent protein kinase type II subunit gamma-like [K04515; EC 2.7.11.17]
FADD (104632863): LOW QUALITY PROTEIN: FAS-associated death domain protein [K02373]
104633134: spermatogenesis-associated protein 2 [K17595]
MLKL (104633306): mixed lineage kinase domain-like protein [K08849; EC 2.7.11.1]
VDAC2 (104633336): voltage-dependent anion-selective channel protein 2 isoform X1 [K15040]
BIRC2 (104633402): baculoviral IAP repeat-containing protein 2/3 [K16060]
AIFM1 (104633578): apoptosis-inducing factor 1 [K04727; EC 1.-.-.-]
NLRP3 (104633682): NACHT, LRR and PYD domains-containing protein 3 [K12800]
TICAM1 (104633692): TIR domain-containing adapter molecule 1 [K05842]
MAPK10 (104633724): mitogen-activated protein kinase 10 [K04440; EC 2.7.11.24]
BID (104633829): BH3-interacting domain death agonist [K04726]
CFLAR (104634077): CASP8 and FADD-like apoptosis regulator isoform X1 [K04724]
BCL2 (104634110): apoptosis regulator Bcl-2 [K02161]
FASLG (104634122): tumor necrosis factor ligand superfamily member 6 [K04389]
CHMP4B (104634222): charged multivesicular body protein 4b-like [K12194]
IFNGR1 (104634347): LOW QUALITY PROTEIN: interferon gamma receptor 1 [K05132]
NLRP6 (104634393): NACHT, LRR and PYD domains-containing protein 3-like [K12800]
104634584: histone H2A [K11251]
STAT6 (104634637): LOW QUALITY PROTEIN: signal transducer and activator of transcription 6 [K11225]
MACROH2A2 (104634649): histone H2A [K11251]
CHMP6 (104634974): charged multivesicular body protein 6 [K12195]
TNFSF10 (104635047): tumor necrosis factor ligand superfamily member 10 [K04721]
104635160: cytosolic phospholipase A2 epsilon-like [K16342; EC 3.1.1.4]
104635161: cytosolic phospholipase A2 epsilon-like [K16342; EC 3.1.1.4]
PARP1 (104635277): poly [ADP-ribose] polymerase 1 [K24070; EC 2.4.2.30]
STAT3 (104635697): signal transducer and activator of transcription 3 [K04692]
IFNK (104635742): interferon alpha [K05414]
104636376: LOW QUALITY PROTEIN: glutamate dehydrogenase 1, mitochondrial-like [K00261; EC 1.4.1.3]
104636592: histone H2A [K11251]
FAS (104636593): tumor necrosis factor receptor superfamily member 6-like [K04390]
TLR4 (104636809): toll-like receptor 4 [K10160]
HSP90AA1 (104636905): heat shock protein HSP 90-alpha [K04079]
CHMP5 (104636935): charged multivesicular body protein 5 [K12198]
CASP8 (104637070): caspase-8 [K04398; EC 3.4.22.61]
IFNAR2 (104637380): interferon alpha/beta receptor 2 [K05131]
HSP90AB1 (104637428): heat shock protein HSP 90-beta isoform X1 [K04079]
CHMP7 (104637438): charged multivesicular body protein 7 [K15053]
IFNG (104637613): interferon gamma [K04687]
CAMK2A (104637671): calcium/calmodulin-dependent protein kinase type II subunit alpha [K04515; EC 2.7.11.17]
CAMK2D (104637949): calcium/calmodulin-dependent protein kinase type II subunit delta [K04515; EC 2.7.11.17]
SLC25A31 (104638140): ADP/ATP translocase 4 [K05863]
MACROH2A1 (104638178): histone H2A [K11251]
PGAM5 (104638297): serine/threonine-protein phosphatase PGAM5, mitochondrial [K15637; EC 3.1.3.16]
TICAM2 (104638535): LOW QUALITY PROTEIN: TIR domain-containing adapter molecule 2 [K05409]
104638772: cytosolic phospholipase A2 epsilon-like [K16342; EC 3.1.1.4]
104638773: cytosolic phospholipase A2 epsilon-like [K16342; EC 3.1.1.4]
104638896: cytosolic phospholipase A2 beta-like [K16342; EC 3.1.1.4]
104638918: interferon alpha [K05414]
HMGB1 (104639068): high mobility group protein B1 [K10802]
SLC25A4 (104639429): ADP\/ATP translocase 1-like [K05863]
CHMP3 (104639667): charged multivesicular body protein 3 [K12193]
TRAF5 (104639800): TNF receptor-associated factor 5 [K09849]
104639837: ubiquitin carboxyl-terminal hydrolase CYLD-like [K08601; EC 3.4.19.12]
104640104: LOW QUALITY PROTEIN: cytosolic phospholipase A2 epsilon-like [K16342; EC 3.1.1.4]
104640436: histone H2A [K11251]
104640475: caspase-1-like [K01370; EC 3.4.22.36]
TYK2 (104640643): non-receptor tyrosine-protein kinase TYK2 [K11219; EC 2.7.10.2]
CAPN1 (104640836): calpain-1 catalytic subunit-like [K01367; EC 3.4.22.52]
PYGL (104640846): glycogen phosphorylase, liver form-like [K00688; EC 2.4.1.1]
104640876: histone H2A [K11251]
SLC25A5 (104641527): ADP\/ATP translocase 2 [K05863]
MAPK8 (104641693): mitogen-activated protein kinase 8 isoform X1 [K04440; EC 2.7.11.24]
XIAP (104641708): E3 ubiquitin-protein ligase XIAP [K04725; EC 2.3.2.27]
CAPN11 (104641952): calpain-1 catalytic subunit [K01367; EC 3.4.22.52]
TLR3 (104642104): toll-like receptor 3 [K05401]
JAK1 (104642521): tyrosine-protein kinase JAK1 isoform X1 [K11217; EC 2.7.10.2]
PLA2G4A (104642531): cytosolic phospholipase A2 [K16342; EC 3.1.1.4]
STAT4 (104642563): signal transducer and activator of transcription 4 [K11222]
CHMP2B (104642847): charged multivesicular body protein 2b [K12192]
PPID (104643057): peptidyl-prolyl cis-trans isomerase D [K05864; EC 5.2.1.8]
STAT1 (104643105): signal transducer and activator of transcription 1-alpha/beta [K11220]
VPS4B (104643176): LOW QUALITY PROTEIN: vacuolar protein sorting-associated protein 4B-like [K12196]
IL1B (104643280): interleukin 1 beta [K04519]
PYGB (104643430): glycogen phosphorylase, brain form [K00688; EC 2.4.1.1]
GLUL (104643553): glutamine synthetase [K01915; EC 6.3.1.2]
TRAF2 (104643597): LOW QUALITY PROTEIN: TNF receptor-associated factor 2 [K03173; EC 2.3.2.27]
TRADD (104643599): tumor necrosis factor receptor type 1-associated DEATH domain protein [K03171]
MAPK9 (104643707): mitogen-activated protein kinase 9 isoform X1 [K04440; EC 2.7.11.24]
CYLD (104644064): ubiquitin carboxyl-terminal hydrolase CYLD [K08601; EC 3.4.19.12]

Compounds on the reference map, across all species:
ATP; Hydrogen peroxide; Calcium cation; N-Acylsphingosine; Arachidonate; Magnesium cation; Sphingosine; Sphingomyelin; N-Methyl-N'-nitro-N-nitrosoguanidine; Hydroxyl radical

Related pathways:
Alanine, aspartate and glutamate metabolism; Apoptosis
